ABC transporters - Novosphingobium pentaromativorans
KEGG pathway npn02010
Organism: Novosphingobium pentaromativorans (Prokaryotes > Bacteria > Alphaproteobacteria > Novosphingobium)
Projected from a reference pathway through KEGG orthologs, so not all of it need apply to this organism.
Class: Environmental Information Processing > Membrane transport

## Interactions and regulation (reference wiring, genes placed by orthology)
* Orthophosphate is linked to the complex of JI59_14150 [pstB] + JI59_14145 [pstA] + JI59_14140 [pstC] + JI59_14135 [pstS] (relation type not given).
* Nitrate/Nitrite/Cyanate is linked to the complex of JI59_06775 [nrtC] + JI59_06780 [nrtB] + JI59_06785 [nrtA] (relation type not given).
* Capsular polysaccharide is linked to the complex of JI59_25710 [kpsM] + JI59_25715 [kpsT] + JI59_25705 [kpsE] (relation type not given).
* Molybdate is linked to the complex of JI59_19035 [modC] + JI59_19040 [modB] + JI59_19045 [modA] (relation type not given).
* Lipoprotein is linked to the complex of JI59_01335 [lolD] + JI59_01330 [lolC_E_F] (relation type not given).
* Lipopolysaccharide is linked to the complex of JI59_13010 [lptB] + JI59_07775 [lptG] + JI59_07780 [lptF] (relation type not given).
* Heme is linked to the complex of JI59_14275 [ccmA] + JI59_14270 [ccmB] + JI59_05570 [ccmC] (relation type not given).
* Urea is linked to the complex of JI59_20950 [urtE] + JI59_20955 [urtD] + JI59_20960 [urtC] + JI59_20965 [urtB] + JI59_20970 [urtA] (relation type not given).
* Phospholipid is linked to the complex of JI59_16725 [mlaF] + JI59_16720 [mlaE] + JI59_16730 [mlaD] (relation type not given).
* Fe(III)hydroxamate is linked to the complex of JI59_01075 [fhuD] + JI59_01080 [fhuB] + JI59_01085 [fhuC] (relation type not given).

## Genes
* JI59_06785: nitrate ABC transporter substrate-binding protein [K15576]
* JI59_06780: nitrate ABC transporter permease [K15577]
* JI59_06775: ABC transporter ATPase [K15578; EC 7.3.2.4]
* JI59_19045: molybdenum ABC transporter substrate-binding protein [K02020]
* JI59_19040: molybdate ABC transporter permease [K02018]
* JI59_19035: molybdenum ABC transporter ATP-binding protein [K02017; EC 7.3.2.5]
* JI59_16730: mammalian cell entry protein [K02067]
* JI59_16720: ABC transporter permease [K02066]
* JI59_16725: iron ABC transporter ATP-binding protein [K02065]
* JI59_14135: phosphate ABC transporter substrate-binding protein [K02040]
* JI59_14140: phosphate ABC transporter permease [K02037]
* JI59_14145: phosphate ABC transporter permease [K02038]
* JI59_14150: phosphate ABC transporter ATP-binding protein [K02036; EC 7.3.2.1]
* JI59_20970: ABC transporter substrate-binding protein [K11959]
* JI59_20965: ABC transporter permease [K11960]
* JI59_20960: urea ABC transporter permease [K11961]
* JI59_20955: urea ABC transporter ATP-binding protein [K11962]
* JI59_20950: urea ABC transporter ATP-binding protein [K11963]
* JI59_01075: iron ABC transporter substrate-binding protein [K23227]
* JI59_01080: iron ABC transporter [K23228]
* JI59_01085: iron-hydroxamate transporter ATP-binding subunit [K10829; EC 7.2.2.16]
* JI59_25705: capsule biosynthesis protein [K10107]
* JI59_25710: capsule biosynthesis protein [K09688]
* JI59_25715: ATP-binding protein [K09689; EC 7.6.2.12]
* JI59_01330: ABC transporter substrate-binding protein [K09808]
* JI59_01335: ABC transporter [K09810; EC 7.6.2.-]
* JI59_05570: heme ABC transporter permease [K02195]
* JI59_14270: cytochrome C biogenesis protein CcmB [K02194]
* JI59_14275: cytochrome C biogenesis protein CcmA [K02193; EC 7.6.2.5]
* JI59_07780: permease [K07091]
* JI59_07775: permease [K11720]
* JI59_13010: ABC transporter ATP-binding protein [K06861; EC 7.5.2.5]
* JI59_08950: cell division protein [K09811]
* JI59_08955: cell division protein FtsE [K09812]
* JI59_06110: metal ABC transporter permease [K24821]
* JI59_03225: ATP-binding protein [K12541]
